Organism: Candidatus Pelagibacter ubique HTCC1062. Proteins placed by automatic annotation (unreviewed entries).

Sub-pathway: 2-oxobutanoate from pyruvate
Step 1 of 3: (R)-citramalate synthase (EC 2.3.3.21). Genes: SAR11_1147 (Q4FLI8)
  pyruvate + acetyl-CoA + H2O = (3R)-citramalate + CoA + H(+) [RHEA:19045]

Sub-pathway: L-isoleucine from 2-oxobutanoate
Step 1 of 4: acetolactate synthase (EC 2.2.1.6). Genes: ilvB (SAR11_0003, Q4FPQ4), ilvH (SAR11_0002, Q4FPQ5)
  2 pyruvate + H(+) = (2S)-2-acetolactate + CO2 [RHEA:25249]
Step 4 of 4: branched-chain-amino-acid transaminase (EC 2.6.1.42). Genes: ilvE (SAR11_0086, Q4FPH9)
  L-leucine + 2-oxoglutarate = 4-methyl-2-oxopentanoate + L-glutamate [RHEA:18321]
  L-isoleucine + 2-oxoglutarate = (S)-3-methyl-2-oxopentanoate + L-glutamate [RHEA:24801]
  L-valine + 2-oxoglutarate = 3-methyl-2-oxobutanoate + L-glutamate [RHEA:24813]

Pathway: L-isoleucine biosynthesis (amino-acid biosynthesis) in Candidatus Pelagibacter ubique HTCC1062.
